# C5-Branched dibasic acid metabolism - Nocardia terpenica
KEGG pathway ntp00660
Organism: Nocardia terpenica (Prokaryotes > Bacteria > Actinomycetota > Nocardia)
Derived from the reference map by orthology, which does not show that the pathway is active here.
Class: Metabolism > Carbohydrate metabolism

## Isoleucine biosynthesis, pyruvate => 2-oxobutanoate (module M00535, partly present)
1) Pyruvate => (R)-2-Methylmalate. Reaction R07399. No gene is listed for this step.
2) (R)-2-Methylmalate <=> 2-Methylmaleate. (R)-2-Methylmalate <=> 2-Methylmaleate + H2O (R03896, EC 4.2.1.35). Catalysed by 3-isopropylmalate/(R)-2-methylmalate dehydratase large subunit: leuC (CRH09_28335); 3-isopropylmalate/(R)-2-methylmalate dehydratase small subunit: leuD (CRH09_28330).
3) 2-Methylmaleate <=> D-erythro-3-Methylmalate. 2-Methylmaleate + H2O <=> D-erythro-3-Methylmalate (R03898, EC 4.2.1.35). Catalysed by 3-isopropylmalate/(R)-2-methylmalate dehydratase large subunit: leuC; 3-isopropylmalate/(R)-2-methylmalate dehydratase small subunit: leuD.
4) D-erythro-3-Methylmalate <=> 2-Oxobutanoate. 2-Oxobutanoate + CO2 + NADH + H+ <=> D-erythro-3-Methylmalate + NAD+ (R00994, EC 1.1.1.85). Catalysed by 3-isopropylmalate dehydrogenase: CRH09_13365, CRH09_28380.

## Further reactions
* Pyruvate => (S)-2-Acetolactate. (S)-2-Acetolactate + CO2 <=> 2 Pyruvate (R00226, EC 2.2.1.6). Catalysed by acetolactate synthase I/II/III large subunit: CRH09_05290, CRH09_28505, CRH09_38700; acetolactate synthase I/III small subunit: CRH09_28500.
* Itaconate <=> Itaconyl-CoA. ATP + Itaconate + CoA <=> ADP + Orthophosphate + Itaconyl-CoA (R02404, EC 6.2.1.5). Catalysed by succinyl-CoA synthetase alpha subunit: CRH09_35610; succinyl-CoA synthetase beta subunit: CRH09_35615.

## Compounds on the reference map, across all species
Pyruvate; Acetyl-CoA; L-Glutamate; 2-Oxoglutarate; Acetate; Glyoxylate; Propanoyl-CoA; 2-Oxobutanoate; cis-Aconitate; Itaconate; Itaconyl-CoA; 4-Methylene-L-glutamate; (R)-Acetoin; (3S)-Citramalyl-CoA; 4-Methylene-L-glutamine; Mesaconate; 2-Methylmaleate; trans-Aconitate; (R)-2-Methylmalate; (S)-2-Methylmalate; 2-Hydroxyglutarate; Propanoyl phosphate; L-threo-3-Methylaspartate; (S)-2-Acetolactate; L-erythro-3-Methylmalyl-CoA; 2-Methylfumaryl-CoA; L-threo-3-Methylmalate; Methyloxaloacetate; D-threo-3-Methylmalate; D-erythro-3-Methylmalate; Parapyruvate; 4-Hydroxy-4-methylglutamate; 4-Methylene-2-oxoglutarate; 4-Methyl-L-glutamate; 2-Hydroxyparaconate

## Related pathways
* Glycolysis / Gluconeogenesis; Citrate cycle (TCA cycle); Alanine, aspartate and glutamate metabolism; Valine, leucine and isoleucine biosynthesis; Pyruvate metabolism; Propanoate metabolism; Nicotinate and nicotinamide metabolism
